Bv4_078190_hzcx targets
Beta vulgaris, PlantRegMap

Method: promoter scan with the factor's binding motif, no further support

Genes with the motif in their promoter (226):
Bv_038011z6222, Bv8_193930_rnga, Bv_034470_jpxr, Bv6_144140_jpxn, Bv9_222900_shxa, Bv5_114700_kujg, Bv7_159200_qwfj, Bv3_061180_ucfq, Bv2_046200_teis, Bv7_161750_dgmo, Bv_021211z1496, Bv9_224270_sdzt, Bv4_073840_nfqc, Bv3_056790_wkqi, Bv6_146580_pcpn, Bv_040041z7182, Bv3_061250_sjdx, Bv8_197630_nuix, Bv_019461z1179, Bv5_125411z1742, Bv2_031370_sazj, Bv2_030820_uzuf, Bv_040391z7372, Bv3_059381z757, Bv6_149310_kmxz,
Bv6_133710_eszy, Bv8_199201z2944, Bv_041821z8172, Bv_039021z6675, Bv_024160_yxpp, Bv7_178710_kigc, Bv7_169610_kcnz, Bv4_074320_nnrh, Bv2_041890_enen, Bv_028671z3034, Bv_040451z7389, Bv6_139590_wifi, Bv2_046641z638, Bv_015710_yqxw, Bv5_104870_xsnh, Bv4_089910_wkkq, Bv_028680_ketm, Bv_025480_mfxh, Bv5_119830_kmyx, Bv4_071140_aprk, Bv4_092780_qjhh, Bv9_226121z3387, Bv6_143371z2010, Bv3_050480_ygtx, Bv_028681z3038,
Bv6_132330_odki, Bv_039421z6881, Bv6_145690_mtzt, Bv3_066020_xjni, Bv_020911z1432, Bv_031301z3777, Bv7_167650_czkp, Bv5_104060_xnon, Bv_022560_gmnf, Bv5_110520_oqpi, Bv3_055900_gqaz, Bv_037401z5952, Bv_041431z7928, Bv_008080_igiq, Bv2_033730_mkzi, Bv_032561z4119, Bv7_165891z2484, Bv2_029010_zojr, Bv5_107620_mmpy, Bv9_224050_cztm, Bv_009700_qpiw, Bv1_018170_mkfc, Bv9_204450_anoy, Bv2_038730_uxgk, Bv6_150470_hpta,
Bv3_057800_mynk, Bv5_097971z1311, Bv9_215890_kynh, Bv_029301z3211, Bv_021181z1478, Bv_040291z7332, Bv_035331z5083, Bv_036660_ygzk, Bv_035041z4988, Bv8_183480_emcq, Bv7_158200_ynof, Bv9_216950_exsy, Bv1_002090_gcco, Bv9_223600_aerf, Bv8_188600_ctnt, Bv1_009310_kodd, Bv7_180670_dyex, Bv2_046271z625, Bv6_130840_zcsg, Bv_020541z1369, Bv4_094931z1228, Bv_016270_rzzi, Bv1_020631z256, Bv8_183511z2710, Bv5_107790_zdkk,
Bv6_135600_ofsp, Bv5_106320_xexk, Bv9_203500_jrio, Bv_036360_nnhq, Bv4_079580_qfum, Bv1_016800_akpr, Bv7_177880_ksai, Bv_020561z1374, Bv_030831z3631, Bv5_109170_ypih, Bv4_078890_wdzc, Bv2_032650_wwti, Bv_025751z2382, Bv7_168620_nqnk, Bv_032801z4218, Bv8_188441z2838, Bv9_223560_uxqt, Bv_031520_fxmq, Bv3_048970_ynxo, Bv_043021z9208, Bv5_098660_quxe, Bv5_097910_ocer, Bv7_161151z2314, Bv3_060300_dgcf, Bv4_084890_mscx,
Bv_004440_xdnd, Bv7_166151z2502, Bv6_130860_nard, Bv_022100_xndz, Bv5_101310_xehr, Bv_022301z1710, Bv4_088880_tsih, Bv1_007240_qwny, Bv4_072320_casz, Bv8_183050_asat, Bv5_117510_pqof, Bv1_009830_ekgm, Bv_006810_wehk, Bv_024790_dnwn, Bv7_171650_znyz, Bv_036891z5713, Bv3_048070_tuux, Bv7_159030_rtqt, Bv4_087130_uuid, Bv_036740_gurg, Bv3_065020_ypfo, Bv_031421z3798, Bv_021541z1538, Bv_025871z2402, Bv1_012630_rnof,
Bv_037250_cuww, Bv8_200900_aouq, Bv3_069761z895, Bv9_206661z3071, Bv_018950_ihog, Bv2_030790_crrr, Bv_043021z9209, Bv_024420_wxxi, Bv9_214520_wfao, Bv1_012060_khss, Bv4_090480_gzgf, Bv5_116520_zsze, Bv1_000370_tgrr, Bv8_187481z2778, Bv3_051570_jtjm, Bv_042511z8747, Bv_037151z5843, Bv2_027570_tsdo, Bv6_139170_jszr, Bv_004330_qxaa, Bv4_084300_ckkx, Bv5_108190_xjre, Bv9_226140_myxh, Bv_040871z7631, Bv7_166350_scxi,
Bv_023131z1864, Bv4_074290_dmir, Bv_029431z3246, Bv_024171z2074, Bv2_027360_jsst, Bv9_219670_amqj, Bv_042011z8335, Bv6_138320_kzpc, Bv3_067231z839, Bv9_218770_tnot, Bv2_037860_oedg, Bv7_177381z2630, Bv_017101z708, Bv3_061120_ofia, Bv2_039530_rzfa, Bv5_119950_nkzs, Bv6_145031z2082, Bv4_080480_xkmz, Bv6_137601z1837, Bv9_222630_jkqo, Bv4_076740_rydj, Bv4_086881z1099, Bv_037181z5858, Bv9_203800_zcfo, Bv_030191z3438,
Bv9_209151z3191, Bv5_110521z1488, Bv_041200_hiyp, Bv_040650_pnpx, Bv7_179750_ioho, Bv5_112820_ygym, Bv4_095950_jmpy, Bv_040601z7496, Bv1_013901z185, Bv3_069400_cihi, Bv9_211560_wgsr, Bv2_037660_inmm, Bv_042661z8865, Bv7_165360_wzfx, Bv8_183180_yxku, Bv5_118540_rshm, Bv5_122770_hocu, Bv3_056200_gsfa, Bv_033181z4350, Bv6_139860_mqpz, Bv_037741z6091, Bv2_045070_woxi, Bv_039051z6691, Bv4_074000_aqmk, Bv8_194460_syor,
Bv3_064280_yoer
